Organism: Canis lupus familiaris

Ligands in cell-cell communication lists:
1. ANGPT1 (Angiopoietin-1): listed by ConnectomeDB2025; inferred from the human pair; PMID 11172728, 15851516
2. ANGPT4: listed by ConnectomeDB2025; inferred from the human pair; PMID 10051567, 15851516
3. LECT2: listed by ConnectomeDB2025; inferred from the human pair; PMID 31474362
4. SVEP1: listed by ConnectomeDB2025; inferred from the human pair; PMID 37097004, 37338522

Receptor: TIE1